Organism: Caenorhabditis elegans
EC: 6.1.1.10

Reactions catalysed
Selenomethionine + Adenosine triphosphate + tRNA(Met) => Selenomethionyl-tRNA(Met) + Adenosine monophosphate + Pyrophosphate
L-Methionine + Adenosine triphosphate + tRNA(Met) => L-Methionyl-tRNA(Met) + Adenosine monophosphate + Pyrophosphate

Enzyme or complex: Methionine--tRNA ligase, cytoplasmic (mars-1, UniProt Q20970)